Exchange and demand reactions in synthetic bacterium JCVI-Syn3A
Subsystem of mmsyn_V5_bmb_sw_exnh3_11 (SystemsBioinformatics/ecmtool), a genome-scale metabolic model of synthetic bacterium JCVI-Syn3A. It holds 67 reactions.

Boundary reactions, cytosol, leaves the system: Biomass: total.
Boundary reactions, extracellular space, leaves the system: L-Lactate; Pyruvate; Acetate; CO2; H+; H2O; Acetaldehyde; Formate.
Boundary reactions, extracellular space, enters the system: Tetra-L-lysine; Tetra-L-proline; Tetra-L-phenylalanine; Tetra-L-threonine; Tetra-L-tryptophan; Tetra-L-tyrosine; Tetra-L-valine; Tetra-L-serine; Tetra-L-methionine; Glycine; L-Alanine; L-Arginine; L-Asparagine; L-Aspartate; L-Cysteine; L-Glutamate; L-Glutamine; L-Histidine; L-Isoleucine; L-Leucine; L-Lysine; L-Methionine; L-Phenylalanine; L-Proline; L-Serine; L-Threonine; L-Tryptophan; L-Tyrosine; L-Valine; Deoxycytidine; fatty acid; 5-formyltetrahydrofolate; D-Glucose; Glycerol; Guanine; Nicotinate; Phosphate; O2; riboflavin; Uracil; Deoxyuridine; Thymidine; Adenosine; Deoxyadenosine; Guanosine; Deoxyguanosine; CoA; pyridoxal phosphate; thiamin diphosphate; cholesterol; triacylglycerol; Sodium; Potassium; Magnesium; Calcium; Chloride; spermine.
Boundary reactions, extracellular space, both ways: NH3.